# RNA biosynthesis > RNA polymerase II-dependent transcription > transcription initiation > TATA box-binding protein (TBP) regulation > TBP-associated factor (MOT1)

Organism: Cenchrus purpureus
Source: MapMan bin assignment (PLAZA 5.0)

Genes assigned to this bin (2):
- GWHGAORA004093
- GWHGAORA039060

Identifier: 15.3.3.6.2
Parent bin: RNA biosynthesis > RNA polymerase II-dependent transcription > transcription initiation > TATA box-binding protein (TBP) regulation
